Glycolysis in Paracoccus suum

Class: Carbohydrate degradation. Proteins placed by automatic annotation (unreviewed entries).

Sub-pathway: D-glyceraldehyde 3-phosphate and glycerone phosphate from D-glucose
Step 2 of 4: glucose-6-phosphate isomerase (EC 5.3.1.9). Genes: pgi (DRW48_07760, A0A344PJP5)
  alpha-D-glucose 6-phosphate = beta-D-fructose 6-phosphate [RHEA:11816]
Step 4 of 4: fructose-bisphosphate aldolase (EC 4.1.2.13). Genes: DRW48_12600 (A0A344PM05)
  beta-D-fructose 1,6-bisphosphate = D-glyceraldehyde 3-phosphate + dihydroxyacetone phosphate [RHEA:14729]

Sub-pathway: D-glyceraldehyde 3-phosphate from glycerone phosphate
Step 1 of 1: triose-phosphate isomerase (EC 5.3.1.1). Genes: tpiA (DRW48_08925, A0A344PP76)
  D-glyceraldehyde 3-phosphate = dihydroxyacetone phosphate [RHEA:18585]

Sub-pathway: pyruvate from D-glyceraldehyde 3-phosphate
Step 2 of 5: phosphoglycerate kinase (EC 2.7.2.3). Genes: pgk (DRW48_10190, A0A344PKV7)
  (2R)-3-phosphoglycerate + ATP = (2R)-3-phospho-glyceroyl phosphate + ADP [RHEA:14801]
Step 3 of 5: phosphoglycerate mutase (2,3-diphosphoglycerate-dependent) (EC 5.4.2.11); phosphoglycerate mutase (2,3-diphosphoglycerate-independent) (EC 5.4.2.12). Genes: gpmI (DRW48_01305, A0A344PGL5)
  (2R)-2-phosphoglycerate = (2R)-3-phosphoglycerate [RHEA:15901]
Step 4 of 5: phosphopyruvate hydratase (EC 4.2.1.11). Genes: eno (DRW48_09515, A0A344PKJ3)
  (2R)-2-phosphoglycerate = phosphoenolpyruvate + H2O [RHEA:10164]
Step 5 of 5: pyruvate kinase (EC 2.7.1.40). Genes: pyk (DRW48_01535, A0A344PGQ1)
  pyruvate + ATP = phosphoenolpyruvate + ADP + H(+) [RHEA:18157]
